A KEGG organism pathway
Organism: Candidatus Saccharibacteria bacterium RAAC3_TM7_1 (Prokaryotes > Bacteria > Bacteria incertae sedis > unclassified Saccharibacteria)
Genes are placed on KEGG's reference pathway by orthology. The organism may not use every step.

Reaction sequence 1 (genes listed for only part of it)
1) Tetrahydrofolate <=> 5,10-Methylenetetrahydrofolate. 5,10-Methylenetetrahydrofolate + Glycine + H2O <=> Tetrahydrofolate + L-Serine (R00945, EC 2.1.2.1). Catalysed by glycine hydroxymethyltransferase: RAAC3_TM7C01G0115.
2) 5,10-Methylenetetrahydrofolate <=> 5,10-Methenyltetrahydrofolate. 5,10-Methylenetetrahydrofolate + NADP+ <=> 5,10-Methenyltetrahydrofolate + NADPH (R01220, EC 1.5.1.5). Catalysed by methylenetetrahydrofolate dehydrogenase (NADP+) / methenyltetrahydrofolate cyclohydrolase: RAAC3_TM7C01G0100.
3) 5,10-Methenyltetrahydrofolate <=> 10-Formyltetrahydrofolate. 5,10-Methenyltetrahydrofolate + H2O <=> 10-Formyltetrahydrofolate + H+ (R01655, EC 3.5.4.9). Catalysed by methylenetetrahydrofolate dehydrogenase (NADP+) / methenyltetrahydrofolate cyclohydrolase: RAAC3_TM7C01G0100.
4) 10-Formyltetrahydrofolate <=> Tetrahydrofolate. Reaction R00943. No gene is listed for this step.

Further reactions
- L-Methionine => S-Adenosyl-L-methionine. Orthophosphate + Diphosphate + S-Adenosyl-L-methionine <=> ATP + L-Methionine + H2O (R00177, EC 2.5.1.6). Catalysed by S-adenosylmethionine synthetase: RAAC3_TM7C01G0891.
- 5,10-Methylenetetrahydrofolate <=> Dihydrofolate. dUMP + 5,10-Methylenetetrahydrofolate <=> Dihydrofolate + dTMP (R02101, EC 2.1.1.45). Catalysed by thymidylate synthase: RAAC3_TM7C01G0731.
- Dihydrofolate <=> Tetrahydrofolate. Tetrahydrofolate + NAD+ <=> Dihydrofolate + NADH + H+ (R00936, EC 1.5.1.3). Catalysed by dihydrofolate reductase: RAAC3_TM7C01G0728.
- Dihydrofolate <=> Tetrahydrofolate. Tetrahydrofolate + NADP+ <=> Dihydrofolate + NADPH + H+ (R00939, EC 1.5.1.3). Catalysed by dihydrofolate reductase: RAAC3_TM7C01G0728.
- Folinic acid => 5,10-Methenyltetrahydrofolate. ATP + Folinic acid + H+ <=> ADP + Orthophosphate + 5,10-Methenyltetrahydrofolate (R02301, EC 6.3.3.2). Catalysed by 5-formyltetrahydrofolate cyclo-ligase: RAAC3_TM7C01G0696.
- Folate => Tetrahydrofolate. Tetrahydrofolate + 2 NAD+ <=> Folate + 2 NADH + 2 H+ (R00937, EC 1.5.1.3). Catalysed by dihydrofolate reductase: RAAC3_TM7C01G0728.
- Folate => Tetrahydrofolate. Tetrahydrofolate + 2 NADP+ <=> Folate + 2 NADPH + 2 H+ (R00940, EC 1.5.1.3). Catalysed by dihydrofolate reductase: RAAC3_TM7C01G0728.
- Folate <=> Dihydrofolate. Dihydrofolate + NAD+ <=> Folate + NADH + H+ (R02235, EC 1.5.1.3). Catalysed by dihydrofolate reductase: RAAC3_TM7C01G0728.
- Folate <=> Dihydrofolate. Dihydrofolate + NADP+ <=> Folate + NADPH + H+ (R02236, EC 1.5.1.3). Catalysed by dihydrofolate reductase: RAAC3_TM7C01G0728.

This pathway is One carbon pool by folate - Candidatus Saccharibacteria bacterium RAAC3_TM7_1.
KEGG pathway sbe00670
Class: Metabolism > Metabolism of cofactors and vitamins
